MapMan bin: Protein biosynthesis > translation initiation > Pre-Initiation Complex (PIC) module
Species: Petunia axillaris
Database: MapMan bin assignment (PLAZA 5.0)
Identifier: 17.4.1
Parent bin: Protein biosynthesis > translation initiation
Child terms with annotated genes: Protein biosynthesis > translation initiation > Pre-Initiation Complex (PIC) module > eIF1 PIC assembly factor activity (8); Protein biosynthesis > translation initiation > Pre-Initiation Complex (PIC) module > eIF2 Met-tRNA binding factor activity (23); Protein biosynthesis > translation initiation > Pre-Initiation Complex (PIC) module > eIF3 mRNA-to-PIC binding complex (21)

Protein biosynthesis > translation initiation > Pre-Initiation Complex (PIC) module > eIF1 PIC assembly factor activity (8):
Peaxi162Scf01012g00233 Peaxi162Scf00660g00083 Peaxi162Scf00964g00001 Peaxi162Scf00585g01018 Peaxi162Scf01086g00141 Peaxi162Scf00000g08420 Peaxi162Scf00678g00014 Peaxi162Scf00521g00816

Protein biosynthesis > translation initiation > Pre-Initiation Complex (PIC) module > eIF2 Met-tRNA binding factor activity (23):
Peaxi162Scf00003g00312, Peaxi162Scf00038g02253, Peaxi162Scf00071g00269, Peaxi162Scf00074g00436, Peaxi162Scf00104g00187, Peaxi162Scf00119g00131, Peaxi162Scf00126g00117, Peaxi162Scf00126g00123, Peaxi162Scf00156g00215, Peaxi162Scf00225g00424, Peaxi162Scf00246g01115, Peaxi162Scf00246g01218, Peaxi162Scf00284g00529, Peaxi162Scf00304g00128, Peaxi162Scf00352g00074, Peaxi162Scf00395g00123, Peaxi162Scf00516g00042, Peaxi162Scf00602g00420, Peaxi162Scf00646g00319, Peaxi162Scf00803g00032, Peaxi162Scf00978g00317, Peaxi162Scf01056g00251, Peaxi162Scf01732g00023

Protein biosynthesis > translation initiation > Pre-Initiation Complex (PIC) module > eIF3 mRNA-to-PIC binding complex (21):
Peaxi162Scf00039g01224, Peaxi162Scf00043g00181, Peaxi162Scf00048g00153, Peaxi162Scf00069g01214, Peaxi162Scf00166g00342, Peaxi162Scf00207g01049, Peaxi162Scf00299g00531, Peaxi162Scf00378g00062, Peaxi162Scf00445g00046, Peaxi162Scf00474g00521, Peaxi162Scf00495g00212, Peaxi162Scf00523g00013, Peaxi162Scf00563g00315, Peaxi162Scf00587g00036, Peaxi162Scf00588g01011, Peaxi162Scf00611g00411, Peaxi162Scf00774g00012, Peaxi162Scf00957g00227, Peaxi162Scf00991g00014, Peaxi162Scf01124g00013, Peaxi162Scf01194g00134
